Pathway: Riboflavin metabolism - Artibeus jamaicensis (Jamaican fruit-eating bat)
KEGG pathway ajm00740
Organism: Artibeus jamaicensis (Jamaican fruit-eating bat) (Eukaryotes > Animals > Mammals > Chiroptera)
Genes are placed on KEGG's reference pathway by orthology. The organism may not use every step.
Class: Metabolism > Metabolism of cofactors and vitamins

Reactions:
- Riboflavin => FMN. ATP + Riboflavin <=> ADP + FMN (R00549, EC 2.7.1.26). Catalysed by riboflavin kinase: RFK (119045706).
- FMN => FAD. ATP + FMN <=> Diphosphate + FAD (R00161, EC 2.7.7.2). Catalysed by FAD synthetase: FLAD1 (119061813).
- FMN => Riboflavin. FMN + H2O <=> Riboflavin + Orthophosphate (R00548, EC 3.1.3.2). Catalysed by tartrate-resistant acid phosphatase type 5: ACP5 (119038876); low molecular weight phosphotyrosine protein phosphatase: ACP1 (119053964); lysosomal acid phosphatase: ACP2 (119064435).
- Riboflavin => Reduced riboflavin. Reduced riboflavin + NADP+ <=> Riboflavin + NADPH + H+ (R05707, EC 1.5.1.30). Catalysed by biliverdin reductase / flavin reductase: BLVRB (119040590).
- FAD => FMN. FAD + H2O <=> AMP + FMN (R00160, EC 3.6.1.9). Catalysed by ectonucleotide pyrophosphatase/phosphodiesterase family member 1/3: ENPP1 (119051236), ENPP3 (119051247), ENPP2 (119064677).
- FAD => FADH2. FAD + NADPH + H+ <=> FADH2 + NADP+ (R09520, EC 1.5.1.30). Catalysed by biliverdin reductase / flavin reductase: BLVRB.
